MapMan bin: RNA biosynthesis > RNA polymerase II-dependent transcription > transcription co-activation > SAGA complex > DUB histone deubiquitinating module > component UBP22
Species: Lotus japonicus
Database: MapMan bin assignment (MapMan store resource 543)
Identifier: 15.3.4.3.2.2
Parent bin: RNA biosynthesis > RNA polymerase II-dependent transcription > transcription co-activation > SAGA complex > DUB histone deubiquitinating module

Genes assigned to this bin (1):
- lotjagi5g1v0054200
